A KEGG organism pathway
Organism: Moraxella bovis (Prokaryotes > Bacteria > other Gammaproteobacteria > Moraxella)
Genes are placed on KEGG's reference pathway by orthology. The organism may not use every step.

## Reaction sequence 1 (genes listed for only part of it)
Step 1: Chorismate <=> 4-Hydroxybenzoate. 4-Hydroxybenzoate + Pyruvate <=> Chorismate (R01302, EC 4.1.3.40). Catalysed by chorismate lyase: DQF64_05870.
Step 2: 4-Hydroxybenzoate + all-trans-Polyprenyl diphosphate => 4-Hydroxy-3-polyprenylbenzoate. all-trans-Polyprenyl diphosphate + 4-Hydroxybenzoate <=> 4-Hydroxy-3-polyprenylbenzoate + Diphosphate (R05000, EC 2.5.1.39). Catalysed by 4-hydroxybenzoate polyprenyltransferase: ubiA (DQF64_08800).
Step 3: 4-Hydroxy-3-polyprenylbenzoate => 2-Polyprenylphenol. Reaction R04985. No gene is listed for this step.
Step 4: 2-Polyprenylphenol => 2-Polyprenyl-6-hydroxyphenol. Reaction R08768. No gene is listed for this step.
Step 5: 2-Polyprenyl-6-hydroxyphenol => 2-Polyprenyl-6-methoxyphenol. 2-Polyprenyl-6-hydroxyphenol + S-Adenosyl-L-methionine <=> 2-Polyprenyl-6-methoxyphenol + S-Adenosyl-L-homocysteine (R08769, EC 2.1.1.222). Catalysed by 2-polyprenyl-6-hydroxyphenyl methylase / 3-demethylubiquinone-9 3-methyltransferase: DQF64_00435.
Step 6: 2-Polyprenyl-6-methoxyphenol => 2-Methoxy-6-all-trans-polyprenyl-1,4-benzoquinol. 2-Polyprenyl-6-methoxyphenol + Oxygen <=> 2-Methoxy-6-all-trans-polyprenyl-1,4-benzoquinol + H2O (R12658, EC 1.14.13.-). Catalysed by 2-octaprenyl-6-methoxyphenol hydroxylase: DQF64_08935.
Step 7: 2-Methoxy-6-all-trans-polyprenyl-1,4-benzoquinol => 5-Methoxy-2-methyl-3-(all-trans-polyprenyl)benzene-1,4-diol. S-Adenosyl-L-methionine + 2-Methoxy-6-all-trans-polyprenyl-1,4-benzoquinol <=> S-Adenosyl-L-homocysteine + 5-Methoxy-2-methyl-3-(all-trans-polyprenyl)benzene-1,4-diol (R09737, EC 2.1.1.201). Catalysed by demethylmenaquinone methyltransferase / 2-methoxy-6-polyprenyl-1,4-benzoquinol methylase: DQF64_08815.
Step 8: 5-Methoxy-2-methyl-3-(all-trans-polyprenyl)benzene-1,4-diol => 3-Demethylubiquinol. Reaction R12067. No gene is listed for this step.
Step 9: 3-Demethylubiquinol => Ubiquinol. S-Adenosyl-L-methionine + 3-Demethylubiquinol <=> S-Adenosyl-L-homocysteine + Ubiquinol (R12657, EC 2.1.1.64). Catalysed by 2-polyprenyl-6-hydroxyphenyl methylase / 3-demethylubiquinone-9 3-methyltransferase: DQF64_00435.

## Further reactions
  1,4-Dihydroxy-2-naphthoate + all-trans-Polyprenyl diphosphate => Demethylmenaquinol. all-trans-Polyprenyl diphosphate + 1,4-Dihydroxy-2-naphthoate <=> Demethylmenaquinol + Diphosphate + CO2 (R10757, EC 2.5.1.74). Catalysed by 1,4-dihydroxy-2-naphthoate polyprenyltransferase: menA (DQF64_13745).
  Demethylmenaquinol => Menaquinol. Demethylmenaquinol + S-Adenosyl-L-methionine <=> Menaquinol + S-Adenosyl-L-homocysteine (R09736, EC 2.1.1.163). Catalysed by demethylmenaquinone methyltransferase / 2-methoxy-6-polyprenyl-1,4-benzoquinol methylase: DQF64_08815.
  2-Polyprenyl-6-methoxyphenol + Oxygen <=> 2-Polyprenyl-6-methoxy-1,4-benzoquinone + H2O (R08773, EC 1.14.13.-). Catalysed by 2-octaprenyl-6-methoxyphenol hydroxylase: DQF64_08935.
  2-Polyprenyl-6-methoxy-1,4-benzoquinone + S-Adenosyl-L-methionine <=> 2-Polyprenyl-3-methyl-6-methoxy-1,4-benzoquinone + S-Adenosyl-L-homocysteine (R08774). Catalysed by demethylmenaquinone methyltransferase / 2-methoxy-6-polyprenyl-1,4-benzoquinol methylase: DQF64_08815.

This pathway is Ubiquinone and other terpenoid-quinone biosynthesis - Moraxella bovis.
KEGG pathway mboi00130
Class: Metabolism > Metabolism of cofactors and vitamins
